beta-Alanine metabolism - Paraburkholderia terricola
KEGG pathway pts00410
Organism: Paraburkholderia terricola (Prokaryotes > Bacteria > Betaproteobacteria > Paraburkholderia)
Projected from a reference pathway through KEGG orthologs, so not all of it need apply to this organism.
Class: Metabolism > Metabolism of other amino acids

[Pyrimidine degradation, uracil => beta-alanine, thymine => 3-aminoisobutanoate (module M00046, complete in this genome)]
1. Uracil <=> 5,6-Dihydrouracil. 5,6-Dihydrouracil + NAD+ <=> Uracil + NADH + H+ (R00977, EC 1.3.1.1). Catalysed by dihydropyrimidine dehydrogenase (NAD+) subunit PreT: CUJ90_12180; dihydropyrimidine dehydrogenase (NAD+) subunit PreA: CUJ90_12175.
2. 5,6-Dihydrouracil <=> 3-Ureidopropionate. 5,6-Dihydrouracil + H2O <=> 3-Ureidopropionate (R02269, EC 3.5.2.2). Catalysed by dihydropyrimidinase: hydA (CUJ90_12165).
3. 3-Ureidopropionate <=> beta-Alanine. 3-Ureidopropionate + H2O <=> beta-Alanine + CO2 + Ammonia (R00905, EC 3.5.1.6). Catalysed by beta-ureidopropionase / N-carbamoyl-L-amino-acid hydrolase: CUJ90_12185, CUJ90_25010.
4. New starting compound: Thymine => (R)-5,6-Dihydrothymine. (R)-5,6-Dihydrothymine + NAD+ <=> Thymine + NADH + H+ (R11026, EC 1.3.1.1). Catalysed by dihydropyrimidine dehydrogenase (NAD+) subunit PreT: CUJ90_12180; dihydropyrimidine dehydrogenase (NAD+) subunit PreA: CUJ90_12175.
5. (R)-5,6-Dihydrothymine => (R)-3-Ureidoisobutyrate. (R)-5,6-Dihydrothymine + H2O <=> (R)-3-Ureidoisobutyrate (R03055, EC 3.5.2.2). Catalysed by dihydropyrimidinase: hydA.
6. (R)-3-Ureidoisobutyrate => (R)-3-Amino-2-methylpropanoate. (R)-3-Ureidoisobutyrate + H2O <=> (R)-3-Amino-2-methylpropanoate + CO2 + Ammonia (R04666, EC 3.5.1.6). Catalysed by beta-ureidopropionase / N-carbamoyl-L-amino-acid hydrolase: CUJ90_12185, CUJ90_25010.

[Further reactions]
- Propanoyl-CoA <=> Propenoyl-CoA. Electron-transferring flavoprotein + Propanoyl-CoA <=> Reduced electron-transferring flavoprotein + Propenoyl-CoA (R04432, EC 1.3.8.1). Catalysed by butyryl-CoA dehydrogenase: CUJ90_01155.
- Propenoyl-CoA <=> 3-Hydroxypropionyl-CoA. 3-Hydroxypropionyl-CoA <=> Propenoyl-CoA + H2O (R03045, EC 4.2.1.17). Catalysed by enoyl-CoA hydratase: CUJ90_15990.
- 3-Oxopropanoate => Acetyl-CoA. 3-Oxopropanoate + CoA + NAD+ <=> Acetyl-CoA + CO2 + NADH + H+ (R00705, EC 1.2.1.18, 1.2.1.27). Catalysed by malonate-semialdehyde dehydrogenase (acetylating) / methylmalonate-semialdehyde dehydrogenase: mmsA (CUJ90_18130), mmsA (CUJ90_27740), mmsA (CUJ90_28325).
- 3-Oxopropanoate => Acetyl-CoA. 3-Oxopropanoate + CoA + NADP+ <=> Acetyl-CoA + CO2 + NADPH + H+ (R00706, EC 1.2.1.18). Catalysed by malonate-semialdehyde dehydrogenase (acetylating) / methylmalonate-semialdehyde dehydrogenase: mmsA.
- 3-Oxopropanoate <=> beta-Alanine. L-Alanine + 3-Oxopropanoate <=> Pyruvate + beta-Alanine (R00907, EC 2.6.1.18). Catalysed by beta-alanine--pyruvate transaminase: CUJ90_03465, CUJ90_21625.
- beta-Alanine <=> 3-Oxopropanoate. beta-Alanine + 2-Oxoglutarate <=> 3-Oxopropanoate + L-Glutamate (R00908, EC 2.6.1.19). Catalysed by 4-aminobutyrate aminotransferase: CUJ90_20585.
- beta-Alanine => Pantothenate. ATP + (R)-Pantoate + beta-Alanine <=> AMP + Diphosphate + Pantothenate (R02473, EC 6.3.2.1). Catalysed by pantoate--beta-alanine ligase: CUJ90_03750.
- L-Aspartate => beta-Alanine. L-Aspartate <=> beta-Alanine + CO2 (R00489, EC 4.1.1.11). Catalysed by aspartate 1-decarboxylase: CUJ90_03745.
- 3-Aminopropanal => beta-Alanine. 3-Aminopropanal + NAD+ + H2O <=> beta-Alanine + NADH + H+ (R00904, EC 1.2.1.3). Catalysed by aldehyde dehydrogenase (NAD+): CUJ90_04075, CUJ90_30730, CUJ90_26600, CUJ90_26200, CUJ90_09805.
- 4-Aminobutyraldehyde => 4-Aminobutanoate. 4-Aminobutyraldehyde + NAD+ + H2O <=> 4-Aminobutanoate + NADH + H+ (R02549, EC 1.2.1.3). Catalysed by aldehyde dehydrogenase (NAD+): CUJ90_04075, CUJ90_30730, CUJ90_26600, CUJ90_26200, CUJ90_09805.

[Compounds on the reference map, across all species]
Acetyl-CoA; L-Aspartate; Malonyl-CoA; beta-Alanine; Propanoyl-CoA; Uracil; L-Histidine; 3-Oxopropanoate; Spermidine; 4-Aminobutanoate; Malonate; Carnosine; 5,6-Dihydrouracil; 4-Aminobutyraldehyde; Spermine; Propynoate; Pantothenate; Propenoyl-CoA; 1,3-Diaminopropane; 3-Hydroxypropanoate; N-Acetyl-beta-alanine; beta-Alanyl-N(pi)-methyl-L-histidine; beta-Alanyl-CoA; 3-Ureidopropionate; D-4'-Phosphopantothenate; Quinolinate; beta-Alanyl-L-arginine; beta-Alanyl-L-lysine; 3-Aminopropanal; 3-Hydroxypropionyl-CoA; beta-Nitropropanoate; 3-Aminopropiononitrile

[Modules complete in this genome]
- Pyrimidine degradation, uracil => beta-alanine, thymine => 3-aminoisobutanoate (M00046)

[Related pathways]
- Fatty acid biosynthesis; Pyrimidine metabolism; Alanine, aspartate and glutamate metabolism; Arginine and proline metabolism; Cyanoamino acid metabolism; Propanoate metabolism; Pantothenate and CoA biosynthesis
